MapMan bin: Nutrient uptake > phosphorus assimilation
Species: Arabidopsis thaliana
Database: MapMan bin assignment (MapMan store resource 532)
Identifier: 25.3
Parent bin: Nutrient uptake
Child terms with annotated genes: Nutrient uptake > phosphorus assimilation > phosphate signalling (9); Nutrient uptake > phosphorus assimilation > phosphate uptake (23); Nutrient uptake > phosphorus assimilation > phosphate homeostasis (4)

Nutrient uptake > phosphorus assimilation > phosphate signalling (9):
AT3G04450 AT3G24120 PHL1 PHR1 SPX1 SPX2 SPX3 SPX4 UNE16

Nutrient uptake > phosphorus assimilation > phosphate uptake (23):
- PHT1;5 (phosphate transporter 1;5)
- AT2G03260 (EXS (ERD1/XPR1/SYG1) family protein)
- PHT1;1 (phosphate transporter 1;1)
- PHT1;9 (phosphate transporter 1;9)
- SHB1 (EXS (ERD1/XPR1/SYG1) family protein)
- PHT1;4 (phosphate transporter 1;4)
- AT1G69480 (EXS (ERD1/XPR1/SYG1) family protein)
- AT4G08878 (Major facilitator superfamily protein)
- PHT1;6 (phosphate transporter 1;6)
- AT4G08895 (inorganic phosphate transporter family protein)
- AT1G26730 (EXS (ERD1/XPR1/SYG1) family protein)
- PHO1 (phosphate 1)
- AT3G29060 (EXS (ERD1/XPR1/SYG1) family protein)
- PHT1;3 (phosphate transporter 1;3)
- PHT1;2 (phosphate transporter 2)
- PHT1;7 (phosphate transporter 1;7)
- PHF1 (phosphate transporter traffic facilitator1)
- AT1G14040 (EXS (ERD1/XPR1/SYG1) family protein)
- PHT1;8 (phosphate transporter 1;8)
- AT2G03250 (EXS (ERD1/XPR1/SYG1) family protein)
- AT1G35350 (EXS (ERD1/XPR1/SYG1) family protein)
- AT2G03240 (EXS (ERD1/XPR1/SYG1) family protein)
- PHO1;H1 (EXS (ERD1/XPR1/SYG1) family protein)

Nutrient uptake > phosphorus assimilation > phosphate homeostasis (4):
- PHO2 (phosphate 2)
- UBC23 (ubiquitin-conjugating enzyme 23)
- NLA (SPX (SYG1/Pho81/XPR1) domain-containing protein)
- AT2G38920 (SPX (SYG1/Pho81/XPR1) domain-containing protein / zinc finger (C3HC4-type RING finger) protein-like protein)
